S-adenosylmethioninamine biosynthesis in Thermofilum adornatum

Class: Amine and polyamine biosynthesis. Proteins placed by automatic annotation (unreviewed entries).

Sub-pathway: S-adenosylmethioninamine from S-adenosyl-L-methionine
Step 1 of 1: adenosylmethionine decarboxylase (EC 4.1.1.50). Genes: speH (N186_03500, S5ZIR4)
  S-adenosyl-L-methionine + H(+) = S-adenosyl 3-(methylsulfanyl)propylamine + CO2 [RHEA:15981]
